Organism: Campylobacter estrildidarum. Proteins placed by automatic annotation (unreviewed entries).

Sub-pathway: chorismate from D-erythrose 4-phosphate and phosphoenolpyruvate
Step 2 of 7: 3-dehydroquinate synthase (EC 4.2.3.4). Genes: aroB (CQA69_06985, A0A4U7BF72)
  7-phospho-2-dehydro-3-deoxy-D-arabino-heptonate = 3-dehydroquinate + phosphate [RHEA:21968]
Step 3 of 7: 3-dehydroquinate dehydratase (EC 4.2.1.10). Genes: aroQ (CQA69_02900, A0A4U7BS57)
  3-dehydroquinate = 3-dehydroshikimate + H2O [RHEA:21096]
Step 4 of 7: shikimate dehydrogenase (NADP(+)) (EC 1.1.1.25). Genes: CQA69_03590 (A0A4U7BIL3)
  shikimate + NADP(+) = 3-dehydroshikimate + NADPH + H(+) [RHEA:17737]
Step 5 of 7: shikimate kinase (EC 2.7.1.71). Genes: aroK (CQA69_03500, A0A4U7BLC8)
  shikimate + ATP = 3-phosphoshikimate + ADP + H(+) [RHEA:13121]
Step 6 of 7: 3-phosphoshikimate 1-carboxyvinyltransferase (EC 2.5.1.19). Genes: aroA (CQA69_04545, A0A4U7BLD4)
  3-phosphoshikimate + phosphoenolpyruvate = 5-O-(1-carboxyvinyl)-3-phosphoshikimate + phosphate [RHEA:21256]
Step 7 of 7: chorismate synthase (EC 4.2.3.5). Genes: aroC (CQA69_02655, A0A4U7BTA4)
  5-O-(1-carboxyvinyl)-3-phosphoshikimate = chorismate + phosphate [RHEA:21020]

Pathway: chorismate biosynthesis (metabolic intermediate biosynthesis) in Campylobacter estrildidarum.
